MapMan bin: External stimuli response > gravity > sensing and signalling > transcription factor (SCR)
Species: Brassica oleracea
Database: MapMan bin assignment (PLAZA 5.0)
Identifier: 26.3.1.5
Parent bin: External stimuli response > gravity > sensing and signalling

Genes assigned to this bin (1):
- BolC8t50550H
